Target: SLC26A3
Organism: Homo sapiens
Evidence: text mining, prediction, high-throughput screens or automatic expansion of pathway diagrams; not curated as such by hand
Identifier: P40879
Protein name: Chloride anion exchanger

Text-mined or predicted regulation:
- POU2F2 (POU domain, class 2, transcription factor 2) induces transcription of SLC26A3 [ExTRI; PMID 1560002, 9823775]
- CDX1 (Homeobox protein CDX-1) induces transcription of SLC26A3 [ExTRI; PMID 21494671]
- HMGA1 (High mobility group protein HMG-I/HMG-Y) induces transcription of SLC26A3 [ExTRI; PMID 9823775]
- HNF1A (Hepatocyte nuclear factor 1-alpha) induces transcription of SLC26A3 [GEREDB; PMID 20388655]
- HR (Lysine-specific demethylase hairless) induces transcription of SLC26A3 [ExTRI; PMID 10933163]
- STAT1 (Signal transducer and activator of transcription 1-alpha/beta) induces transcription of SLC26A3 [ExTRI, PAZAR, DoRothEA confidence D; PMID 19940027]
- TBP (TATA-box-binding protein) induces transcription of SLC26A3 [ExTRI; PMID 8537118]
- YBX1 (Y-box-binding protein 1) induces transcription of SLC26A3 [ExTRI; PMID 7876087]
- Transcription factors without a cited paper, each regulates transcription of SLC26A3: CEBPA, EGR1, FOXA1, GATA2, GATA3, MITF, SOX2 [PAZAR, DoRothEA confidence D]